Organism: Brassica oleracea
Source: MapMan bin assignment (PLAZA 5.0)

Genes assigned to this bin (7):
BolC3t17405H, BolC4t22488H, BolC4t25066H, BolC5t33098H, BolC6t35714H, BolC6t37586H, BolC8t50880H

MapMan bin: Lipid metabolism > lipid trafficking > fatty acid export protein (FAX)
Identifier: 5.8.3
Parent bin: Lipid metabolism > lipid trafficking
